Nitrogen metabolism in unclassified Clostridiales 6 (metagenomic species pangenome msp_0425)
Subsystem of Gut microbiome atlas model msp_0425, a genome-scale metabolic model of unclassified Clostridiales 6 (metagenomic species pangenome msp_0425). It holds 7 reactions.
The model file names no subsystems; reactions are grouped by the subsystem or pathway that their identifiers have in BiGG, VMH, KEGG or MetaCyc, so a group may be only a fragment of its pathway.

reaction | equation | compartment | EC | gene rule | PMID
rxn00102: Carbonic acid hydro-lyase | H+ + H2CO3 ⇌ H2O + CO2 | cytosol | 4.2.1.1 | - | -
rxn00109: Ammonia:(acceptor) oxidoreductase | NADH + 2 H+ + Hydroxylamine → H2O + NAD + NH3 | cytosol | 1.7.1.10, 1.7.99.1 | - | -
rxn00388: Nitrile aminohydrolase | 2 H2O + R-CN ⇌ NH3 + Carboxylic acid | cytosol | 3.5.5.1, 3.5.5.2, 3.5.5.5, 3.5.5.7 | - | -
rxn01016: ATP:carbamate phosphotransferase | ADP + Carbamoylphosphate → ATP + H+ + Carbamate | cytosol | 2.7.2.2 | - | -
rxn14250: ethylnitronate:oxygen 2-oxidoreductase (nitrite-forming) | O2 + FMNH2 + Ethylnitronate → H2O + FMN + Acetaldehyde + Nitrite | cytosol | 1.13.12.16 | - | -
rxn00567: Ferrocytochrome-c:oxygen oxidoreductase | 2 H+ + Nitrite + Cytochrome c2+ → H2O + Cytochrome c3+ + NO | cytosol | 1.7.2.1 | - | -
rxn03978: ammonia:ferricytochrome-c oxidoreductase | 2 H2O + NH3 + 6 Cytochrome c3+ → 8 H+ + Nitrite + 6 Cytochrome c2+ | cytosol | 1.7.2.2 | - | -